N-acetylneuraminate degradation in Mycolicibacterium fallax

Class: Amino-sugar metabolism. Proteins placed by automatic annotation (unreviewed entries).

Sub-pathway: D-fructose 6-phosphate from N-acetylneuraminate
Step 5 of 5: glucosamine-6-phosphate deaminase (EC 3.5.99.6). Genes: nagB (AWC04_16350, A0A1X1R564)
  alpha-D-glucosamine 6-phosphate + H2O = beta-D-fructose 6-phosphate + NH4(+) [RHEA:12172]
